# Photosynthesis > photophosphorylation > photosystem I > LHC-I complex

Organism: Amborella trichopoda
Source: MapMan bin assignment (PLAZA 5.0)

Photosynthesis > photophosphorylation > photosystem I > LHC-I complex > component LHCa1 (1):
- ATR0115G020

Photosynthesis > photophosphorylation > photosystem I > LHC-I complex > component LHCa2 (1):
- ATR0561G116

Photosynthesis > photophosphorylation > photosystem I > LHC-I complex > component LHCa3 (1):
ATR0751G072

Photosynthesis > photophosphorylation > photosystem I > LHC-I complex > component LHCa4 (1):
ATR0564G529

Photosynthesis > photophosphorylation > photosystem I > LHC-I complex > component LHCa5 (1):
ATR0753G013

Identifier: 1.1.4.1
Parent bin: Photosynthesis > photophosphorylation > photosystem I
Child terms with annotated genes: Photosynthesis > photophosphorylation > photosystem I > LHC-I complex > component LHCa1 (1); Photosynthesis > photophosphorylation > photosystem I > LHC-I complex > component LHCa2 (1); Photosynthesis > photophosphorylation > photosystem I > LHC-I complex > component LHCa3 (1); Photosynthesis > photophosphorylation > photosystem I > LHC-I complex > component LHCa4 (1); Photosynthesis > photophosphorylation > photosystem I > LHC-I complex > component LHCa5 (1)
